Folate Metabolism in Methylocapsa palsarum NE2
Subsystem of EMBL GEMs Methylocapsa palsarum NE2, a genome-scale metabolic model of Methylocapsa palsarum NE2. It holds 13 reactions and 8 genes.
The model file names no subsystems; reactions are grouped by the subsystem or pathway that their identifiers have in BiGG, VMH, KEGG or MetaCyc, so a group may be only a fragment of its pathway.

reaction | equation | compartment | EC | gene rule | PMID
GCALDD: Glycolaldehyde dehydrogenase | Glycolaldehyde + H2O + NAD+ => Glycolate + 2 H+ + NADH | cytosol | 1.2.1.21 | - | -
HPPK: 2-amino-4-hydroxy-6-hydroxymethyldihydropteridine diphosphokinase | ATP + 2 Amino 4 hydroxy 6 hydroxymethyl 7 8 dihydropteridine => AMP + H+ + 2 Amino 4 hydroxy 6 hydroxymethyl 7 8 dihydropteridine diphosphate | cytosol | - | WP_091675859.1 | -
FOLD3: Dihydropteroate synthase | 4-Aminobenzoate + 2 Amino 4 hydroxy 6 hydroxymethyl 7 8 dihydropteridine diphosphate => Dihydropteroate + Diphosphate | cytosol | 2.5.1.15 | WP_091677286.1 | -
MTHFD: Methylenetetrahydrofolate dehydrogenase (NADP) | 5,10-Methylenetetrahydrofolate + NADP+ <=> 5,10-Methenyltetrahydrofolate + NADPH | cytosol | 1.5.1.5 | WP_091676689.1 | -
MTHFC: Methenyltetrahydrofolate cyclohydrolase | H2O + 5,10-Methenyltetrahydrofolate <=> 10-Formyltetrahydrofolate + H+ | cytosol | 3.5.4.9 | WP_091675760.1 or WP_091676689.1 | -
THFAT: Tetrahydrofolate aminomethyltransferase | H2O + 5,10-Methenyltetrahydrofolate => 5-Formyltetrahydrofolate + H+ | cytosol | 2.1.2.10 | WP_091676656.1 | -
FOMETRi: Aminomethyltransferase | 5-Formyltetrahydrofolate + H+ => H2O + 5,10-Methenyltetrahydrofolate | cytosol | 2.1.2.10 | WP_091681632.1 | -
FTHFCL: 5 formethyltetrahydrofolate cyclo ligase | 5-Formyltetrahydrofolate + ATP => ADP + 5,10-Methenyltetrahydrofolate + Phosphate | cytosol | 6.3.3.2 | WP_091681632.1 | -
GLUFT: 5-Formyltetrahydrofolate | 5-Formyltetrahydrofolate + L-Glutamate + H+ => 5,6,7,8-Tetrahydrofolate + N-Formyl-L-glutamate | cytosol | 2.1.2.5 | - | -
FTHFLi: Formate-tetrahydrofolate ligase | ATP + Formate + 5,6,7,8-Tetrahydrofolate => 10-Formyltetrahydrofolate + ADP + Phosphate | cytosol | 6.3.4.3 | WP_091675760.1 | -
MTHFD2i: Methylenetetrahydrofolate dehydrogenase  NAD | 5,10-Methylenetetrahydrofolate + NAD+ => 5,10-Methenyltetrahydrofolate + NADH | cytosol | 1.5.1.15 | WP_091681145.1 | -
MTHFR2: 5,10-methylenetetrahydrofolate reductase (NADH) | 2 H+ + 5,10-Methylenetetrahydrofolate + NADH => 5-Methyltetrahydrofolate + NAD+ | cytosol | 1.5.1.20 | WP_091682652.1 | -
MTHFR2_1: 5,10-methylenetetrahydrofolate reductase (NADH) | H+ + 5,10-Methylenetetrahydrofolate + NADH => 5-Methyltetrahydrofolate + NAD+ | cytosol | 1.5.1.20 | WP_091682652.1 | -